XMP biosynthesis via de novo pathway in Fusarium poae

Class: Purine metabolism. Proteins placed by automatic annotation (unreviewed entries).

Sub-pathway: XMP from IMP
Step 1 of 1: IMP dehydrogenase (EC 1.1.1.205). Genes: FPOA_00953 (A0A1B8B2Q4)
  IMP + NAD(+) + H2O = XMP + NADH + H(+) [RHEA:11708]
